Organism: Staphylococcus aureus subsp. aureus NCTC 8325. Proteins placed by automatic annotation (unreviewed entries).

Member. Genes: gtfA (SAOUHSC_02984, Q2FUW7)
  L-seryl-[protein] + UDP-N-acetyl-alpha-D-glucosamine = 3-O-[N-acetyl-alpha-D-glucosaminyl]-L-seryl-[protein] + UDP + H(+) [RHEA:59872]
Other members. Genes: gtfB (SAOUHSC_02983, Q2FUW8)

Pathway: protein glycosylation (protein modification) in Staphylococcus aureus subsp. aureus NCTC 8325.
